Organism: Raphanus sativus
Source: PlantRegMap
Method: promoter motif matches that lie in conserved elements or pass the FunTFBS conservation filter

Targets with a functional binding site (FunTFBS) (291):
Rsa1.0_00006.1_g00043.1 Rsa1.0_00006.1_g00044.1 Rsa1.0_00008.1_g00007.1 Rsa1.0_00008.1_g00008.1 Rsa1.0_00010.1_g00004.1 Rsa1.0_00016.1_g00021.1 Rsa1.0_00018.1_g00004.1 Rsa1.0_00030.1_g00032.1 Rsa1.0_00033.1_g00004.1 Rsa1.0_00033.1_g00007.1 Rsa1.0_00037.1_g00046.1 Rsa1.0_00038.1_g00024.1 Rsa1.0_00042.1_g00018.1 Rsa1.0_00042.1_g00019.1 Rsa1.0_00042.1_g00025.1 Rsa1.0_00042.1_g00031.1 Rsa1.0_00045.1_g00041.1 Rsa1.0_00048.1_g00003.1 Rsa1.0_00052.1_g00023.1 Rsa1.0_00054.1_g00018.1 Rsa1.0_00056.1_g00069.1 Rsa1.0_00059.1_g00031.1 Rsa1.0_00065.1_g00067.1 Rsa1.0_00070.1_g00006.1 Rsa1.0_00075.1_g00006.1
Rsa1.0_00075.1_g00007.1 Rsa1.0_00079.1_g00007.1 Rsa1.0_00082.1_g00006.1 Rsa1.0_00084.1_g00021.1 Rsa1.0_00085.1_g00008.1 Rsa1.0_00087.1_g00019.1 Rsa1.0_00088.1_g00020.1 Rsa1.0_00090.1_g00043.1 Rsa1.0_00090.1_g00044.1 Rsa1.0_00093.1_g00014.1 Rsa1.0_00097.1_g00007.1 Rsa1.0_00099.1_g00005.1 Rsa1.0_00100.1_g00019.1 Rsa1.0_00100.1_g00025.1 Rsa1.0_00100.1_g00042.1 Rsa1.0_00109.1_g00010.1 Rsa1.0_00111.1_g00026.1 Rsa1.0_00113.1_g00025.1 Rsa1.0_00115.1_g00010.1 Rsa1.0_00116.1_g00003.1 Rsa1.0_00119.1_g00004.1 Rsa1.0_00119.1_g00009.1 Rsa1.0_00120.1_g00017.1 Rsa1.0_00122.1_g00018.1 Rsa1.0_00123.1_g00004.1
Rsa1.0_00125.1_g00005.1 Rsa1.0_00129.1_g00024.1 Rsa1.0_00130.1_g00003.1 Rsa1.0_00130.1_g00015.1 Rsa1.0_00152.1_g00034.1 Rsa1.0_00153.1_g00014.1 Rsa1.0_00156.1_g00015.1 Rsa1.0_00161.1_g00028.1 Rsa1.0_00165.1_g00011.1 Rsa1.0_00168.1_g00008.1 Rsa1.0_00168.1_g00019.1 Rsa1.0_00171.1_g00009.1 Rsa1.0_00173.1_g00030.1 Rsa1.0_00190.1_g00001.1 Rsa1.0_00191.1_g00030.1 Rsa1.0_00191.1_g00042.1 Rsa1.0_00196.1_g00018.1 Rsa1.0_00207.1_g00011.1 Rsa1.0_00207.1_g00020.1 Rsa1.0_00213.1_g00027.1 Rsa1.0_00233.1_g00001.1 Rsa1.0_00233.1_g00002.1 Rsa1.0_00233.1_g00005.1 Rsa1.0_00253.1_g00021.1 Rsa1.0_00253.1_g00022.1
Rsa1.0_00254.1_g00004.1 Rsa1.0_00260.1_g00001.1 Rsa1.0_00260.1_g00010.1 Rsa1.0_00269.1_g00044.1 Rsa1.0_00282.1_g00016.1 Rsa1.0_00287.1_g00021.1 Rsa1.0_00293.1_g00018.1 Rsa1.0_00293.1_g00038.1 Rsa1.0_00298.1_g00008.1 Rsa1.0_00300.1_g00005.1 Rsa1.0_00300.1_g00006.1 Rsa1.0_00302.1_g00008.1 Rsa1.0_00302.1_g00018.1 Rsa1.0_00308.1_g00019.1 Rsa1.0_00313.1_g00008.1 Rsa1.0_00321.1_g00012.1 Rsa1.0_00322.1_g00018.1 Rsa1.0_00329.1_g00037.1 Rsa1.0_00330.1_g00012.1 Rsa1.0_00339.1_g00014.1 Rsa1.0_00349.1_g00014.1 Rsa1.0_00366.1_g00004.1 Rsa1.0_00369.1_g00022.1 Rsa1.0_00380.1_g00013.1 Rsa1.0_00380.1_g00021.1
Rsa1.0_00381.1_g00007.1 Rsa1.0_00382.1_g00007.1 Rsa1.0_00382.1_g00008.1 Rsa1.0_00389.1_g00006.1 Rsa1.0_00397.1_g00013.1 Rsa1.0_00414.1_g00022.1 Rsa1.0_00416.1_g00011.1 Rsa1.0_00416.1_g00012.1 Rsa1.0_00435.1_g00012.1 Rsa1.0_00439.1_g00013.1 Rsa1.0_00453.1_g00011.1 Rsa1.0_00476.1_g00023.1 Rsa1.0_00496.1_g00005.1 Rsa1.0_00496.1_g00006.1 Rsa1.0_00502.1_g00020.1 Rsa1.0_00507.1_g00008.1 Rsa1.0_00507.1_g00009.1 Rsa1.0_00518.1_g00015.1 Rsa1.0_00525.1_g00005.1 Rsa1.0_00526.1_g00010.1 Rsa1.0_00527.1_g00007.1 Rsa1.0_00529.1_g00010.1 Rsa1.0_00533.1_g00017.1 Rsa1.0_00533.1_g00018.1 Rsa1.0_00544.1_g00003.1
Rsa1.0_00546.1_g00008.1 Rsa1.0_00553.1_g00005.1 Rsa1.0_00556.1_g00023.1 Rsa1.0_00571.1_g00029.1 Rsa1.0_00575.1_g00011.1 Rsa1.0_00586.1_g00012.1 Rsa1.0_00618.1_g00001.1 Rsa1.0_00621.1_g00010.1 Rsa1.0_00653.1_g00011.1 Rsa1.0_00662.1_g00021.1 Rsa1.0_00663.1_g00010.1 Rsa1.0_00668.1_g00007.1 Rsa1.0_00674.1_g00006.1 Rsa1.0_00686.1_g00016.1 Rsa1.0_00690.1_g00002.1 Rsa1.0_00693.1_g00006.1 Rsa1.0_00703.1_g00008.1 Rsa1.0_00703.1_g00009.1 Rsa1.0_00706.1_g00005.1 Rsa1.0_00706.1_g00034.1 Rsa1.0_00710.1_g00012.1 Rsa1.0_00722.1_g00003.1 Rsa1.0_00725.1_g00007.1 Rsa1.0_00731.1_g00001.1 Rsa1.0_00733.1_g00008.1
Rsa1.0_00736.1_g00017.1 Rsa1.0_00744.1_g00004.1 Rsa1.0_00744.1_g00005.1 Rsa1.0_00763.1_g00006.1 Rsa1.0_00793.1_g00011.1 Rsa1.0_00804.1_g00002.1 Rsa1.0_00804.1_g00003.1 Rsa1.0_00813.1_g00012.1 Rsa1.0_00816.1_g00037.1 Rsa1.0_00817.1_g00006.1 Rsa1.0_00817.1_g00014.1 Rsa1.0_00817.1_g00015.1 Rsa1.0_00871.1_g00004.1 Rsa1.0_00904.1_g00002.1 Rsa1.0_00946.1_g00005.1 Rsa1.0_00959.1_g00014.1 Rsa1.0_00960.1_g00003.1 Rsa1.0_01044.1_g00002.1 Rsa1.0_01062.1_g00011.1 Rsa1.0_01077.1_g00008.1 Rsa1.0_01081.1_g00029.1 Rsa1.0_01140.1_g00004.1 Rsa1.0_01155.1_g00007.1 Rsa1.0_01262.1_g00012.1 Rsa1.0_01294.1_g00003.1
Rsa1.0_01294.1_g00008.1 Rsa1.0_01302.1_g00003.1 Rsa1.0_01308.1_g00008.1 Rsa1.0_01353.1_g00007.1 Rsa1.0_01485.1_g00008.1 Rsa1.0_01521.1_g00015.1 Rsa1.0_01521.1_g00016.1 Rsa1.0_01522.1_g00011.1 Rsa1.0_01536.1_g00006.1 Rsa1.0_01555.1_g00005.1 Rsa1.0_01559.1_g00010.1 Rsa1.0_01559.1_g00011.1 Rsa1.0_01593.1_g00004.1 Rsa1.0_01603.1_g00004.1 Rsa1.0_01649.1_g00002.1 Rsa1.0_01716.1_g00004.1 Rsa1.0_01740.1_g00006.1 Rsa1.0_01749.1_g00002.1 Rsa1.0_01749.1_g00003.1 Rsa1.0_01777.1_g00003.1 Rsa1.0_01789.1_g00002.1 Rsa1.0_01789.1_g00003.1 Rsa1.0_01797.1_g00005.1 Rsa1.0_01832.1_g00007.1 Rsa1.0_01832.1_g00008.1
Rsa1.0_01842.1_g00007.1 Rsa1.0_01850.1_g00004.1 Rsa1.0_01855.1_g00004.1 Rsa1.0_01855.1_g00005.1 Rsa1.0_01859.1_g00002.1 Rsa1.0_01865.1_g00008.1 Rsa1.0_01884.1_g00008.1 Rsa1.0_01955.1_g00005.1 Rsa1.0_01955.1_g00006.1 Rsa1.0_01971.1_g00004.1 Rsa1.0_01981.1_g00004.1 Rsa1.0_01983.1_g00005.1 Rsa1.0_01985.1_g00001.1 Rsa1.0_01987.1_g00001.1 Rsa1.0_01987.1_g00007.1 Rsa1.0_01993.1_g00002.1 Rsa1.0_02022.1_g00006.1 Rsa1.0_02030.1_g00010.1 Rsa1.0_02039.1_g00003.1 Rsa1.0_02068.1_g00003.1 Rsa1.0_02068.1_g00012.1 Rsa1.0_02105.1_g00006.1 Rsa1.0_02161.1_g00003.1 Rsa1.0_02213.1_g00004.1 Rsa1.0_02217.1_g00003.1
Rsa1.0_02236.1_g00004.1 Rsa1.0_02236.1_g00005.1 Rsa1.0_02247.1_g00004.1 Rsa1.0_02256.1_g00002.1 Rsa1.0_02356.1_g00003.1 Rsa1.0_02381.1_g00003.1 Rsa1.0_02401.1_g00007.1 Rsa1.0_02438.1_g00004.1 Rsa1.0_02449.1_g00007.1 Rsa1.0_02536.1_g00003.1 Rsa1.0_02548.1_g00004.1 Rsa1.0_02571.1_g00003.1 Rsa1.0_02594.1_g00004.1 Rsa1.0_02594.1_g00005.1 Rsa1.0_02650.1_g00002.1 Rsa1.0_02673.1_g00007.1 Rsa1.0_02719.1_g00001.1 Rsa1.0_02791.1_g00002.1 Rsa1.0_02803.1_g00008.1 Rsa1.0_02821.1_g00003.1 Rsa1.0_02821.1_g00004.1 Rsa1.0_02848.1_g00006.1 Rsa1.0_02901.1_g00004.1 Rsa1.0_02905.1_g00004.1 Rsa1.0_02996.1_g00004.1
Rsa1.0_03010.1_g00004.1 Rsa1.0_03053.1_g00004.1 Rsa1.0_03198.1_g00001.1 Rsa1.0_03204.1_g00001.1 Rsa1.0_03279.1_g00003.1 Rsa1.0_03279.1_g00004.1 Rsa1.0_03291.1_g00002.1 Rsa1.0_03323.1_g00002.1 Rsa1.0_03463.1_g00004.1 Rsa1.0_03502.1_g00003.1 Rsa1.0_03554.1_g00003.1 Rsa1.0_03672.1_g00003.1 Rsa1.0_03746.1_g00004.1 Rsa1.0_03780.1_g00001.1 Rsa1.0_03799.1_g00002.1 Rsa1.0_03799.1_g00003.1 Rsa1.0_04128.1_g00001.1 Rsa1.0_04248.1_g00004.1 Rsa1.0_04385.1_g00001.1 Rsa1.0_04441.1_g00004.1 Rsa1.0_04451.1_g00001.1 Rsa1.0_04525.1_g00004.1 Rsa1.0_04554.1_g00005.1 Rsa1.0_04778.1_g00003.1 Rsa1.0_04863.1_g00003.1
Rsa1.0_04902.1_g00003.1 Rsa1.0_05202.1_g00001.1 Rsa1.0_05266.1_g00002.1 Rsa1.0_05400.1_g00001.1 Rsa1.0_05562.1_g00001.1 Rsa1.0_05739.1_g00001.1 Rsa1.0_05754.1_g00002.1 Rsa1.0_05800.1_g00004.1 Rsa1.0_05823.1_g00001.1 Rsa1.0_05870.1_g00003.1 Rsa1.0_05947.1_g00003.1 Rsa1.0_05947.1_g00004.1 Rsa1.0_06071.1_g00001.1 Rsa1.0_06071.1_g00002.1 Rsa1.0_06569.1_g00001.1 Rsa1.0_06930.1_g00001.1

Targets with a motif in a conserved element (764):
Rsa1.0_02258.1_g00004.1 Rsa1.0_01353.1_g00002.1 Rsa1.0_03714.1_g00004.1 Rsa1.0_00780.1_g00005.1 Rsa1.0_00876.1_g00013.1 Rsa1.0_01951.1_g00004.1 Rsa1.0_04266.1_g00001.1 Rsa1.0_06690.1_g00001.1 Rsa1.0_00471.1_g00006.1 Rsa1.0_03584.1_g00003.1 Rsa1.0_00288.1_g00015.1 Rsa1.0_01360.1_g00011.1 Rsa1.0_06784.1_g00001.1 Rsa1.0_01126.1_g00005.1 Rsa1.0_01411.1_g00004.1 Rsa1.0_01001.1_g00003.1 Rsa1.0_01191.1_g00003.1 Rsa1.0_06928.1_g00002.1 Rsa1.0_00124.1_g00046.1 Rsa1.0_00111.1_g00044.1 Rsa1.0_00285.1_g00019.1 Rsa1.0_00066.1_g00026.1 Rsa1.0_03574.1_g00003.1 Rsa1.0_00898.1_g00011.1 Rsa1.0_00676.1_g00006.1
Rsa1.0_00898.1_g00015.1 Rsa1.0_00174.1_g00010.1 Rsa1.0_00105.1_g00006.1 Rsa1.0_03081.1_g00005.1 Rsa1.0_00382.1_g00030.1 Rsa1.0_00012.1_g00012.1 Rsa1.0_00087.1_g00104.1 Rsa1.0_03168.1_g00006.1 Rsa1.0_00065.1_g00057.1 Rsa1.0_00078.1_g00016.1 Rsa1.0_01438.1_g00001.1 Rsa1.0_00055.1_g00007.1 Rsa1.0_00657.1_g00013.1 Rsa1.0_06904.1_g00001.1 Rsa1.0_02034.1_g00006.1 Rsa1.0_02196.1_g00005.1 Rsa1.0_02345.1_g00003.1 Rsa1.0_05700.1_g00001.1 Rsa1.0_00065.1_g00033.1 Rsa1.0_00271.1_g00002.1 Rsa1.0_00446.1_g00017.1 Rsa1.0_02409.1_g00009.1 Rsa1.0_01786.1_g00012.1 Rsa1.0_00783.1_g00002.1 Rsa1.0_00961.1_g00003.1
Rsa1.0_03034.1_g00006.1 Rsa1.0_01382.1_g00007.1 Rsa1.0_01242.1_g00001.1 Rsa1.0_00093.1_g00039.1 Rsa1.0_00308.1_g00016.1 Rsa1.0_00476.1_g00003.1 Rsa1.0_00154.1_g00017.1 Rsa1.0_05653.1_g00001.1 Rsa1.0_00964.1_g00016.1 Rsa1.0_00690.1_g00016.1 Rsa1.0_00236.1_g00024.1 Rsa1.0_01134.1_g00006.1 Rsa1.0_02224.1_g00002.1 Rsa1.0_00727.1_g00015.1 Rsa1.0_05562.1_g00003.1 Rsa1.0_04236.1_g00005.1 Rsa1.0_01752.1_g00003.1 Rsa1.0_04268.1_g00001.1 Rsa1.0_01242.1_g00002.1 Rsa1.0_02659.1_g00006.1 Rsa1.0_00161.1_g00010.1 Rsa1.0_00366.1_g00003.1 Rsa1.0_00029.1_g00011.1 Rsa1.0_00360.1_g00008.1 Rsa1.0_00483.1_g00009.1
Rsa1.0_00055.1_g00059.1 Rsa1.0_03545.1_g00003.1 Rsa1.0_00136.1_g00023.1 Rsa1.0_02571.1_g00006.1 Rsa1.0_00017.1_g00021.1 Rsa1.0_00040.1_g00001.1 Rsa1.0_00576.1_g00013.1 Rsa1.0_00864.1_g00007.1 Rsa1.0_06403.1_g00002.1 Rsa1.0_00016.1_g00118.1 Rsa1.0_00354.1_g00011.1 Rsa1.0_06803.1_g00002.1 Rsa1.0_02672.1_g00006.1 Rsa1.0_00401.1_g00014.1 Rsa1.0_00218.1_g00005.1 Rsa1.0_01958.1_g00012.1 Rsa1.0_00111.1_g00069.1 Rsa1.0_00025.1_g00038.1 Rsa1.0_03355.1_g00003.1 Rsa1.0_00416.1_g00020.1 Rsa1.0_01835.1_g00005.1 Rsa1.0_01679.1_g00001.1 Rsa1.0_00035.1_g00016.1 Rsa1.0_00195.1_g00030.1 Rsa1.0_01818.1_g00003.1
Rsa1.0_00436.1_g00011.1 Rsa1.0_03037.1_g00006.1 Rsa1.0_01023.1_g00004.1 Rsa1.0_03776.1_g00001.1 Rsa1.0_00102.1_g00023.1 Rsa1.0_03290.1_g00003.1 Rsa1.0_01889.1_g00006.1 Rsa1.0_00026.1_g00014.1 Rsa1.0_01136.1_g00003.1 Rsa1.0_04914.1_g00001.1 Rsa1.0_00092.1_g00028.1 Rsa1.0_00679.1_g00015.1 Rsa1.0_00479.1_g00006.1 Rsa1.0_00363.1_g00022.1 Rsa1.0_01704.1_g00004.1 Rsa1.0_00047.1_g00038.1 Rsa1.0_00006.1_g00063.1 Rsa1.0_01960.1_g00010.1 Rsa1.0_06698.1_g00001.1 Rsa1.0_07996.1_g00004.1 Rsa1.0_00825.1_g00002.1 Rsa1.0_00580.1_g00009.1 Rsa1.0_03663.1_g00001.1 Rsa1.0_00375.1_g00012.1 Rsa1.0_00324.1_g00022.1
Rsa1.0_03141.1_g00007.1 Rsa1.0_00178.1_g00008.1 Rsa1.0_02807.1_g00007.1 Rsa1.0_00107.1_g00013.1 Rsa1.0_00007.1_g00009.1 Rsa1.0_02199.1_g00004.1 Rsa1.0_00570.1_g00002.1 Rsa1.0_00168.1_g00009.1 Rsa1.0_05812.1_g00003.1 Rsa1.0_00556.1_g00007.1 Rsa1.0_00190.1_g00004.1 Rsa1.0_04387.1_g00004.1 Rsa1.0_03005.1_g00001.1 Rsa1.0_00017.1_g00138.1 Rsa1.0_03190.1_g00004.1 Rsa1.0_02269.1_g00004.1 Rsa1.0_01382.1_g00006.1 Rsa1.0_00224.1_g00037.1 Rsa1.0_01461.1_g00001.1 Rsa1.0_04920.1_g00001.1 Rsa1.0_01677.1_g00001.1 Rsa1.0_00292.1_g00015.1 Rsa1.0_00392.1_g00015.1 Rsa1.0_01597.1_g00001.1 Rsa1.0_01466.1_g00010.1
Rsa1.0_00633.1_g00002.1 Rsa1.0_07010.1_g00002.1 Rsa1.0_02593.1_g00006.1 Rsa1.0_00044.1_g00013.1 Rsa1.0_00332.1_g00016.1 Rsa1.0_00636.1_g00019.1 Rsa1.0_01735.1_g00002.1 Rsa1.0_01962.1_g00008.1 Rsa1.0_03574.1_g00004.1 Rsa1.0_04503.1_g00003.1 Rsa1.0_00800.1_g00009.1 Rsa1.0_01408.1_g00004.1 Rsa1.0_01414.1_g00006.1 Rsa1.0_00196.1_g00022.1 Rsa1.0_00773.1_g00012.1 Rsa1.0_00435.1_g00020.1 Rsa1.0_02366.1_g00004.1 Rsa1.0_00190.1_g00031.1 Rsa1.0_01573.1_g00001.1 Rsa1.0_05906.1_g00003.1 Rsa1.0_02336.1_g00003.1 Rsa1.0_01846.1_g00001.1 Rsa1.0_05305.1_g00003.1 Rsa1.0_04057.1_g00002.1 Rsa1.0_00457.1_g00008.1
Rsa1.0_00029.1_g00038.1 Rsa1.0_00744.1_g00014.1 Rsa1.0_04651.1_g00003.1 Rsa1.0_00127.1_g00020.1 Rsa1.0_00744.1_g00013.1 Rsa1.0_00898.1_g00012.1 Rsa1.0_03996.1_g00002.1 Rsa1.0_05428.1_g00001.1 Rsa1.0_03738.1_g00001.1 Rsa1.0_04643.1_g00001.1 Rsa1.0_00065.1_g00034.1 Rsa1.0_00005.1_g00058.1 Rsa1.0_01175.1_g00007.1 Rsa1.0_02625.1_g00002.1 Rsa1.0_00397.1_g00009.1 Rsa1.0_00512.1_g00005.1 Rsa1.0_00008.1_g00045.1 Rsa1.0_01617.1_g00002.1 Rsa1.0_01926.1_g00004.1 Rsa1.0_00686.1_g00009.1 Rsa1.0_00089.1_g00031.1 Rsa1.0_02000.1_g00004.1 Rsa1.0_00294.1_g00024.1 Rsa1.0_01018.1_g00005.1 Rsa1.0_06661.1_g00001.1
Rsa1.0_00816.1_g00017.1 Rsa1.0_00657.1_g00018.1 Rsa1.0_00562.1_g00012.1 Rsa1.0_04318.1_g00003.1 Rsa1.0_00538.1_g00001.1 Rsa1.0_00851.1_g00010.1 Rsa1.0_02707.1_g00005.1 Rsa1.0_01092.1_g00013.1 Rsa1.0_01036.1_g00008.1 Rsa1.0_03292.1_g00001.1 Rsa1.0_00654.1_g00006.1 Rsa1.0_00213.1_g00009.1 Rsa1.0_02036.1_g00004.1 Rsa1.0_01572.1_g00001.1 Rsa1.0_05342.1_g00001.1 Rsa1.0_00108.1_g00077.1 Rsa1.0_00247.1_g00002.1 Rsa1.0_00577.1_g00021.1 Rsa1.0_00524.1_g00022.1 Rsa1.0_02244.1_g00004.1 Rsa1.0_00056.1_g00066.1 Rsa1.0_00089.1_g00058.1 Rsa1.0_00135.1_g00001.1 Rsa1.0_00191.1_g00015.1 Rsa1.0_00049.1_g00013.1
Rsa1.0_04107.1_g00002.1 Rsa1.0_00009.1_g00018.1 Rsa1.0_00664.1_g00010.1 Rsa1.0_00131.1_g00046.1 Rsa1.0_01433.1_g00002.1 Rsa1.0_00134.1_g00001.1 Rsa1.0_00161.1_g00018.1 Rsa1.0_01786.1_g00011.1 Rsa1.0_05293.1_g00003.1 Rsa1.0_00435.1_g00019.1 Rsa1.0_00159.1_g00025.1 Rsa1.0_00635.1_g00003.1 Rsa1.0_00863.1_g00012.1 Rsa1.0_00843.1_g00006.1 Rsa1.0_00030.1_g00014.1 Rsa1.0_00033.1_g00057.1 Rsa1.0_00978.1_g00006.1 Rsa1.0_00250.1_g00023.1 Rsa1.0_00069.1_g00022.1 Rsa1.0_01382.1_g00008.1 Rsa1.0_00153.1_g00023.1 Rsa1.0_01233.1_g00003.1 Rsa1.0_00302.1_g00007.1 Rsa1.0_00758.1_g00011.1 Rsa1.0_03787.1_g00003.1
Rsa1.0_00920.1_g00013.1 Rsa1.0_04469.1_g00001.1 Rsa1.0_05279.1_g00002.1 Rsa1.0_00782.1_g00018.1 Rsa1.0_00145.1_g00007.1 Rsa1.0_00260.1_g00003.1 Rsa1.0_00339.1_g00006.1 Rsa1.0_00434.1_g00016.1 Rsa1.0_00737.1_g00005.1 Rsa1.0_00460.1_g00023.1 Rsa1.0_00197.1_g00024.1 Rsa1.0_00524.1_g00010.1 Rsa1.0_03818.1_g00003.1 Rsa1.0_02384.1_g00003.1 Rsa1.0_04101.1_g00001.1 Rsa1.0_04170.1_g00001.1 Rsa1.0_03223.1_g00004.1 Rsa1.0_03407.1_g00001.1 Rsa1.0_01865.1_g00007.1 Rsa1.0_04794.1_g00001.1 Rsa1.0_02533.1_g00003.1 Rsa1.0_00890.1_g00010.1 Rsa1.0_00241.1_g00013.1 Rsa1.0_00433.1_g00003.1 Rsa1.0_04599.1_g00003.1
Rsa1.0_02431.1_g00006.1 Rsa1.0_00139.1_g00012.1 Rsa1.0_03936.1_g00004.1 Rsa1.0_00554.1_g00016.1 Rsa1.0_00497.1_g00012.1 Rsa1.0_00580.1_g00008.1 Rsa1.0_03997.1_g00001.1 Rsa1.0_01008.1_g00003.1 Rsa1.0_00173.1_g00025.1 Rsa1.0_01278.1_g00008.1 Rsa1.0_00161.1_g00036.1 Rsa1.0_00890.1_g00032.1 Rsa1.0_01573.1_g00002.1 Rsa1.0_00171.1_g00016.1 Rsa1.0_00816.1_g00036.1 Rsa1.0_00402.1_g00012.1 Rsa1.0_00394.1_g00026.1 Rsa1.0_00466.1_g00011.1 Rsa1.0_02030.1_g00004.1 Rsa1.0_00503.1_g00022.1 Rsa1.0_00018.1_g00016.1 Rsa1.0_00123.1_g00056.1 Rsa1.0_00741.1_g00005.1 Rsa1.0_01946.1_g00005.1 Rsa1.0_02556.1_g00003.1
Rsa1.0_06787.1_g00002.1 Rsa1.0_05007.1_g00002.1 Rsa1.0_00065.1_g00035.1 Rsa1.0_00119.1_g00013.1 Rsa1.0_03932.1_g00004.1 Rsa1.0_04488.1_g00001.1 Rsa1.0_04405.1_g00003.1 Rsa1.0_01088.1_g00002.1 Rsa1.0_00284.1_g00004.1 Rsa1.0_02178.1_g00002.1 Rsa1.0_00486.1_g00008.1 Rsa1.0_03474.1_g00006.1 Rsa1.0_01937.1_g00010.1 Rsa1.0_00512.1_g00006.1 Rsa1.0_00087.1_g00085.1 Rsa1.0_00736.1_g00002.1 Rsa1.0_00679.1_g00014.1 Rsa1.0_04112.1_g00001.1 Rsa1.0_02856.1_g00002.1 Rsa1.0_01805.1_g00002.1 Rsa1.0_00250.1_g00019.1 Rsa1.0_06748.1_g00001.1 Rsa1.0_00033.1_g00027.1 Rsa1.0_02955.1_g00004.1 Rsa1.0_00397.1_g00008.1
Rsa1.0_00770.1_g00016.1 Rsa1.0_00321.1_g00013.1 Rsa1.0_02104.1_g00001.1 Rsa1.0_00341.1_g00003.1 Rsa1.0_01439.1_g00005.1 Rsa1.0_00088.1_g00004.1 Rsa1.0_00034.1_g00032.1 Rsa1.0_01692.1_g00004.1 Rsa1.0_00261.1_g00002.1 Rsa1.0_00107.1_g00059.1 Rsa1.0_00087.1_g00106.1 Rsa1.0_00185.1_g00020.1 Rsa1.0_02622.1_g00003.1 Rsa1.0_00201.1_g00014.1 Rsa1.0_00204.1_g00016.1 Rsa1.0_02294.1_g00005.1 Rsa1.0_01933.1_g00003.1 Rsa1.0_00497.1_g00010.1 Rsa1.0_00172.1_g00011.1 Rsa1.0_00920.1_g00012.1 Rsa1.0_00758.1_g00012.1 Rsa1.0_00294.1_g00023.1 Rsa1.0_04878.1_g00002.1 Rsa1.0_00417.1_g00019.1 Rsa1.0_00835.1_g00004.1
Rsa1.0_00105.1_g00028.1 Rsa1.0_01322.1_g00011.1 Rsa1.0_01541.1_g00008.1 Rsa1.0_00293.1_g00006.1 Rsa1.0_01061.1_g00009.1 Rsa1.0_02220.1_g00007.1 Rsa1.0_01327.1_g00006.1 Rsa1.0_01174.1_g00003.1 Rsa1.0_04855.1_g00001.1 Rsa1.0_04288.1_g00002.1 Rsa1.0_00564.1_g00016.1 Rsa1.0_03005.1_g00002.1 Rsa1.0_02331.1_g00004.1 Rsa1.0_04045.1_g00003.1 Rsa1.0_00670.1_g00008.1 Rsa1.0_00482.1_g00008.1 Rsa1.0_05354.1_g00001.1 Rsa1.0_04045.1_g00002.1 Rsa1.0_06522.1_g00002.1 Rsa1.0_04110.1_g00003.1 Rsa1.0_00237.1_g00036.1 Rsa1.0_00017.1_g00074.1 Rsa1.0_01112.1_g00012.1 Rsa1.0_00120.1_g00020.1 Rsa1.0_04218.1_g00008.1
Rsa1.0_01232.1_g00006.1 Rsa1.0_01160.1_g00004.1 Rsa1.0_00247.1_g00020.1 Rsa1.0_01241.1_g00001.1 Rsa1.0_00055.1_g00006.1 Rsa1.0_00047.1_g00023.1 Rsa1.0_03354.1_g00005.1 Rsa1.0_00100.1_g00033.1 Rsa1.0_00383.1_g00020.1 Rsa1.0_06803.1_g00003.1 Rsa1.0_02911.1_g00007.1 Rsa1.0_00586.1_g00015.1 Rsa1.0_00223.1_g00002.1 Rsa1.0_01561.1_g00008.1 Rsa1.0_00037.1_g00032.1 Rsa1.0_01889.1_g00005.1 Rsa1.0_00262.1_g00011.1 Rsa1.0_02373.1_g00003.1 Rsa1.0_00295.1_g00005.1 Rsa1.0_00190.1_g00023.1 Rsa1.0_03524.1_g00005.1 Rsa1.0_05562.1_g00002.1 Rsa1.0_00408.1_g00019.1 Rsa1.0_00038.1_g00005.1 Rsa1.0_00277.1_g00010.1
Rsa1.0_00552.1_g00023.1 Rsa1.0_00550.1_g00011.1 Rsa1.0_04081.1_g00004.1 Rsa1.0_02913.1_g00004.1 Rsa1.0_00559.1_g00001.1 Rsa1.0_05710.1_g00001.1 Rsa1.0_04033.1_g00003.1 Rsa1.0_06092.1_g00001.1 Rsa1.0_06707.1_g00002.1 Rsa1.0_00848.1_g00015.1 Rsa1.0_00723.1_g00011.1 Rsa1.0_00360.1_g00016.1 Rsa1.0_00566.1_g00013.1 Rsa1.0_01495.1_g00008.1 Rsa1.0_03342.1_g00005.1 Rsa1.0_02628.1_g00001.1 Rsa1.0_00222.1_g00001.1 Rsa1.0_00471.1_g00021.1 Rsa1.0_00101.1_g00026.1 Rsa1.0_01924.1_g00001.1 Rsa1.0_00858.1_g00006.1 Rsa1.0_02786.1_g00003.1 Rsa1.0_04332.1_g00004.1 Rsa1.0_00128.1_g00010.1 Rsa1.0_01296.1_g00006.1
Rsa1.0_00497.1_g00023.1 Rsa1.0_00193.1_g00002.1 Rsa1.0_00332.1_g00014.1 Rsa1.0_00093.1_g00024.1 Rsa1.0_04126.1_g00005.1 Rsa1.0_01821.1_g00002.1 Rsa1.0_05710.1_g00002.1 Rsa1.0_03561.1_g00002.1 Rsa1.0_00995.1_g00006.1 Rsa1.0_03280.1_g00007.1 Rsa1.0_00185.1_g00019.1 Rsa1.0_00740.1_g00022.1 Rsa1.0_01311.1_g00008.1 Rsa1.0_00878.1_g00009.1 Rsa1.0_02596.1_g00001.1 Rsa1.0_02861.1_g00003.1 Rsa1.0_01962.1_g00009.1 Rsa1.0_04081.1_g00003.1 Rsa1.0_01023.1_g00009.1 Rsa1.0_02598.1_g00001.1 Rsa1.0_02589.1_g00003.1 Rsa1.0_00121.1_g00005.1 Rsa1.0_02834.1_g00004.1 Rsa1.0_02808.1_g00001.1 Rsa1.0_00119.1_g00033.1
Rsa1.0_00341.1_g00004.1 Rsa1.0_00017.1_g00139.1 Rsa1.0_00083.1_g00034.1 Rsa1.0_01500.1_g00002.1 Rsa1.0_00636.1_g00018.1 Rsa1.0_00178.1_g00020.1 Rsa1.0_06555.1_g00002.1 Rsa1.0_00110.1_g00024.1 Rsa1.0_00119.1_g00055.1 Rsa1.0_03290.1_g00002.1 Rsa1.0_00087.1_g00069.1 Rsa1.0_02729.1_g00003.1 Rsa1.0_06939.1_g00003.1 Rsa1.0_04714.1_g00001.1 Rsa1.0_00119.1_g00020.1 Rsa1.0_00356.1_g00014.1 Rsa1.0_00157.1_g00010.1 Rsa1.0_07000.1_g00003.1 Rsa1.0_02655.1_g00004.1 Rsa1.0_00448.1_g00007.1 Rsa1.0_01659.1_g00009.1 Rsa1.0_00087.1_g00060.1 Rsa1.0_00507.1_g00002.1 Rsa1.0_01110.1_g00004.1 Rsa1.0_00018.1_g00061.1
Rsa1.0_01738.1_g00002.1 Rsa1.0_00216.1_g00008.1 Rsa1.0_00089.1_g00059.1 Rsa1.0_00838.1_g00008.1 Rsa1.0_01960.1_g00004.1 Rsa1.0_01124.1_g00001.1 Rsa1.0_00047.1_g00003.1 Rsa1.0_02837.1_g00001.1 Rsa1.0_00085.1_g00020.1 Rsa1.0_01123.1_g00010.1 Rsa1.0_04044.1_g00003.1 Rsa1.0_03741.1_g00003.1 Rsa1.0_01526.1_g00006.1 Rsa1.0_00365.1_g00017.1 Rsa1.0_00778.1_g00011.1 Rsa1.0_00628.1_g00003.1 Rsa1.0_00213.1_g00006.1 Rsa1.0_03774.1_g00001.1 Rsa1.0_01016.1_g00012.1 Rsa1.0_01112.1_g00002.1 Rsa1.0_01530.1_g00004.1 Rsa1.0_00522.1_g00014.1 Rsa1.0_02923.1_g00001.1 Rsa1.0_00398.1_g00017.1 Rsa1.0_00414.1_g00002.1
Rsa1.0_00161.1_g00019.1 Rsa1.0_00301.1_g00004.1 Rsa1.0_03818.1_g00002.1 Rsa1.0_01996.1_g00003.1 Rsa1.0_00758.1_g00004.1 Rsa1.0_00417.1_g00014.1 Rsa1.0_00416.1_g00003.1 Rsa1.0_00017.1_g00083.1 Rsa1.0_00524.1_g00009.1 Rsa1.0_01236.1_g00004.1 Rsa1.0_03042.1_g00004.1 Rsa1.0_00858.1_g00007.1 Rsa1.0_02672.1_g00002.1 Rsa1.0_02922.1_g00004.1 Rsa1.0_01835.1_g00004.1 Rsa1.0_00060.1_g00056.1 Rsa1.0_07996.1_g00003.1 Rsa1.0_01591.1_g00015.1 Rsa1.0_00055.1_g00019.1 Rsa1.0_02798.1_g00003.1 Rsa1.0_05081.1_g00002.1 Rsa1.0_01675.1_g00003.1 Rsa1.0_01085.1_g00003.1 Rsa1.0_02782.1_g00002.1 Rsa1.0_00248.1_g00027.1
Rsa1.0_00629.1_g00011.1 Rsa1.0_00017.1_g00107.1 Rsa1.0_01326.1_g00004.1 Rsa1.0_00392.1_g00016.1 Rsa1.0_00071.1_g00002.1 Rsa1.0_01397.1_g00014.1 Rsa1.0_00247.1_g00018.1 Rsa1.0_00596.1_g00003.1 Rsa1.0_01476.1_g00011.1 Rsa1.0_06939.1_g00002.1 Rsa1.0_03077.1_g00003.1 Rsa1.0_00260.1_g00008.1 Rsa1.0_00762.1_g00009.1 Rsa1.0_00915.1_g00002.1 Rsa1.0_00509.1_g00012.1 Rsa1.0_03865.1_g00002.1 Rsa1.0_05505.1_g00004.1 Rsa1.0_03469.1_g00004.1 Rsa1.0_01220.1_g00013.1 Rsa1.0_00193.1_g00001.1 Rsa1.0_02457.1_g00001.1 Rsa1.0_00915.1_g00022.1 Rsa1.0_00194.1_g00014.1 Rsa1.0_03264.1_g00005.1 Rsa1.0_00085.1_g00004.1
Rsa1.0_02903.1_g00001.1 Rsa1.0_00332.1_g00012.1 Rsa1.0_03022.1_g00002.1 Rsa1.0_04999.1_g00001.1 Rsa1.0_00179.1_g00033.1 Rsa1.0_01149.1_g00013.1 Rsa1.0_00481.1_g00016.1 Rsa1.0_00321.1_g00003.1 Rsa1.0_00602.1_g00013.1 Rsa1.0_08048.1_g00002.1 Rsa1.0_01086.1_g00001.1 Rsa1.0_00522.1_g00005.1 Rsa1.0_03138.1_g00005.1 Rsa1.0_01221.1_g00004.1 Rsa1.0_01634.1_g00012.1 Rsa1.0_06168.1_g00001.1 Rsa1.0_00044.1_g00051.1 Rsa1.0_00121.1_g00028.1 Rsa1.0_04386.1_g00002.1 Rsa1.0_00031.1_g00005.1 Rsa1.0_06940.1_g00002.1 Rsa1.0_02625.1_g00001.1 Rsa1.0_00635.1_g00004.1 Rsa1.0_03104.1_g00002.1 Rsa1.0_00215.1_g00031.1
Rsa1.0_05721.1_g00001.1 Rsa1.0_00921.1_g00005.1 Rsa1.0_03342.1_g00004.1 Rsa1.0_02157.1_g00012.1 Rsa1.0_00457.1_g00006.1 Rsa1.0_01926.1_g00003.1 Rsa1.0_02374.1_g00003.1 Rsa1.0_04097.1_g00002.1 Rsa1.0_01327.1_g00014.1 Rsa1.0_01204.1_g00008.1 Rsa1.0_00020.1_g00018.1 Rsa1.0_00093.1_g00040.1 Rsa1.0_00163.1_g00022.1 Rsa1.0_00087.1_g00003.1 Rsa1.0_04387.1_g00005.1 Rsa1.0_00114.1_g00006.1 Rsa1.0_05482.1_g00004.1 Rsa1.0_00856.1_g00003.1 Rsa1.0_00651.1_g00014.1 Rsa1.0_02575.1_g00004.1 Rsa1.0_04370.1_g00003.1 Rsa1.0_02625.1_g00012.1 Rsa1.0_03306.1_g00004.1 Rsa1.0_00389.1_g00018.1 Rsa1.0_00112.1_g00032.1
Rsa1.0_01388.1_g00003.1 Rsa1.0_03490.1_g00001.1 Rsa1.0_01968.1_g00002.1 Rsa1.0_00163.1_g00023.1 Rsa1.0_01072.1_g00008.1 Rsa1.0_01327.1_g00013.1 Rsa1.0_00123.1_g00057.1 Rsa1.0_02269.1_g00005.1 Rsa1.0_00031.1_g00027.1 Rsa1.0_00088.1_g00026.1 Rsa1.0_00179.1_g00012.1 Rsa1.0_01976.1_g00009.1 Rsa1.0_01352.1_g00006.1 Rsa1.0_00664.1_g00004.1 Rsa1.0_00301.1_g00026.1 Rsa1.0_01827.1_g00007.1 Rsa1.0_06898.1_g00003.1 Rsa1.0_00182.1_g00024.1 Rsa1.0_03936.1_g00003.1 Rsa1.0_00938.1_g00003.1 Rsa1.0_05532.1_g00001.1 Rsa1.0_02159.1_g00005.1 Rsa1.0_00825.1_g00001.1 Rsa1.0_02931.1_g00004.1 Rsa1.0_00800.1_g00008.1
Rsa1.0_00419.1_g00011.1 Rsa1.0_00119.1_g00039.1 Rsa1.0_00502.1_g00013.1 Rsa1.0_03713.1_g00006.1 Rsa1.0_04784.1_g00001.1 Rsa1.0_01923.1_g00008.1 Rsa1.0_03556.1_g00002.1 Rsa1.0_03368.1_g00004.1 Rsa1.0_01001.1_g00008.1 Rsa1.0_01648.1_g00007.1 Rsa1.0_02161.1_g00009.1 Rsa1.0_04388.1_g00002.1 Rsa1.0_00142.1_g00021.1 Rsa1.0_05870.1_g00001.1 Rsa1.0_00546.1_g00020.1 Rsa1.0_02500.1_g00003.1 Rsa1.0_03288.1_g00003.1 Rsa1.0_01206.1_g00006.1 Rsa1.0_01221.1_g00005.1 Rsa1.0_04022.1_g00003.1 Rsa1.0_01026.1_g00005.1 Rsa1.0_01008.1_g00002.1 Rsa1.0_00035.1_g00015.1 Rsa1.0_02647.1_g00002.1 Rsa1.0_02244.1_g00002.1
Rsa1.0_03015.1_g00003.1 Rsa1.0_06004.1_g00001.1 Rsa1.0_00041.1_g00022.1 Rsa1.0_00860.1_g00005.1 Rsa1.0_00069.1_g00017.1 Rsa1.0_00088.1_g00003.1 Rsa1.0_00133.1_g00013.1 Rsa1.0_04124.1_g00005.1 Rsa1.0_05293.1_g00001.1 Rsa1.0_00107.1_g00052.1 Rsa1.0_11694.1_g00002.1 Rsa1.0_00139.1_g00048.1 Rsa1.0_00858.1_g00008.1 Rsa1.0_03155.1_g00002.1 Rsa1.0_00056.1_g00023.1 Rsa1.0_02732.1_g00003.1 Rsa1.0_00205.1_g00033.1 Rsa1.0_04057.1_g00003.1 Rsa1.0_01834.1_g00006.1 Rsa1.0_00685.1_g00004.1 Rsa1.0_00550.1_g00013.1 Rsa1.0_02944.1_g00003.1 Rsa1.0_00383.1_g00038.1 Rsa1.0_02663.1_g00007.1 Rsa1.0_01964.1_g00006.1
Rsa1.0_03664.1_g00005.1 Rsa1.0_00883.1_g00015.1 Rsa1.0_00055.1_g00012.1 Rsa1.0_00389.1_g00004.1 Rsa1.0_01327.1_g00007.1 Rsa1.0_00451.1_g00020.1 Rsa1.0_05986.1_g00003.1 Rsa1.0_00002.1_g00056.1 Rsa1.0_02166.1_g00003.1 Rsa1.0_00550.1_g00014.1 Rsa1.0_00722.1_g00019.1 Rsa1.0_00416.1_g00022.1 Rsa1.0_01422.1_g00004.1 Rsa1.0_00339.1_g00019.1 Rsa1.0_05599.1_g00008.1 Rsa1.0_00951.1_g00019.1 Rsa1.0_03905.1_g00003.1 Rsa1.0_00377.1_g00003.1 Rsa1.0_02550.1_g00017.1 Rsa1.0_00196.1_g00027.1 Rsa1.0_02782.1_g00004.1 Rsa1.0_00008.1_g00051.1 Rsa1.0_01419.1_g00007.1 Rsa1.0_01277.1_g00004.1 Rsa1.0_00012.1_g00013.1
Rsa1.0_03330.1_g00001.1 Rsa1.0_01513.1_g00004.1 Rsa1.0_00087.1_g00061.1 Rsa1.0_01469.1_g00008.1 Rsa1.0_00108.1_g00078.1 Rsa1.0_02707.1_g00004.1 Rsa1.0_00121.1_g00023.1 Rsa1.0_00105.1_g00007.1 Rsa1.0_00451.1_g00007.1 Rsa1.0_00178.1_g00012.1 Rsa1.0_00237.1_g00002.1 Rsa1.0_01105.1_g00010.1 Rsa1.0_01763.1_g00007.1 Rsa1.0_00111.1_g00028.1 Rsa1.0_00460.1_g00003.1 Rsa1.0_01767.1_g00005.1 Rsa1.0_04702.1_g00002.1 Rsa1.0_05317.1_g00003.1 Rsa1.0_05051.1_g00001.1 Rsa1.0_02144.1_g00001.1 Rsa1.0_02616.1_g00002.1 Rsa1.0_01026.1_g00009.1 Rsa1.0_03865.1_g00004.1 Rsa1.0_04124.1_g00004.1 Rsa1.0_05322.1_g00001.1
Rsa1.0_00556.1_g00026.1 Rsa1.0_02242.1_g00002.1 Rsa1.0_00089.1_g00027.1 Rsa1.0_00252.1_g00010.1 Rsa1.0_05081.1_g00003.1 Rsa1.0_00087.1_g00064.1 Rsa1.0_01009.1_g00010.1 Rsa1.0_00939.1_g00016.1 Rsa1.0_01712.1_g00002.1 Rsa1.0_01409.1_g00003.1 Rsa1.0_00457.1_g00037.1 Rsa1.0_01016.1_g00013.1 Rsa1.0_01352.1_g00012.1 Rsa1.0_00017.1_g00066.1 Rsa1.0_00908.1_g00001.1 Rsa1.0_00287.1_g00003.1 Rsa1.0_00187.1_g00013.1 Rsa1.0_00702.1_g00007.1 Rsa1.0_00383.1_g00013.1 Rsa1.0_00378.1_g00013.1 Rsa1.0_00916.1_g00006.1 Rsa1.0_00190.1_g00003.1 Rsa1.0_01493.1_g00008.1 Rsa1.0_04223.1_g00003.1 Rsa1.0_00628.1_g00002.1
Rsa1.0_01412.1_g00005.1 Rsa1.0_00087.1_g00095.1 Rsa1.0_02086.1_g00002.1 Rsa1.0_01595.1_g00010.1 Rsa1.0_00179.1_g00011.1 Rsa1.0_00007.1_g00014.1 Rsa1.0_00363.1_g00019.1 Rsa1.0_01414.1_g00002.1 Rsa1.0_00168.1_g00023.1 Rsa1.0_02347.1_g00002.1 Rsa1.0_00457.1_g00036.1 Rsa1.0_00293.1_g00012.1 Rsa1.0_03664.1_g00007.1 Rsa1.0_00138.1_g00006.1

Regulon: Rsa1.0_05068.1_g00002.1 targets
